Organism: Winogradskyella psychrotolerans RS-3. Proteins placed by automatic annotation (unreviewed entries).

Sub-pathway: L-lactaldehyde and glycerone phosphate from L-fucose
Step 1 of 3: L-fucose isomerase (EC 5.3.1.25). Genes: fucI (ADIWIN_3555, S7VJR4)
  L-fucose = L-fuculose [RHEA:17233]

Pathway: L-fucose degradation (carbohydrate degradation) in Winogradskyella psychrotolerans RS-3.
